Path2Models BMID000000140951: Dioxin degradation
Organism: Lodderomyces elongisporus (strain ATCC 11503 / CBS 2605 / JCM 1781 / NBRC 1676 / NRRL YB-4239)
1 reaction and 1 gene.
The model assigns no subsystems; reactions are grouped by the KEGG pathway of their KEGG reaction, so a group may be only a fragment of its pathway. Arrows are two-way because the pipeline did not curate directions.

1. salicylate,NADH:oxygen oxidoreductase (1-hydroxylating, decarboxylating), EC 1.14.13.1
   2 H(+) + NADH(2-) + salicylate + dioxygen <-> CO(2) + catechol + H2O + NAD(+)  (intracellular)
   Genes: LELG_02068